Organism: Trifolium pratense
Source: MapMan bin assignment (PLAZA 5.0)

Genes assigned to this bin (3):
- TPR.G28909
- TPR.G2086
- TPR.G1989

MapMan bin: Protein translocation > plasmodesmata intercellular trafficking > regulatory protein (MPB2C)
Identifier: 23.6.2
Parent bin: Protein translocation > plasmodesmata intercellular trafficking
